Fatty acid degradation - Rhodovulum sulfidophilum
KEGG pathway rsu00071
Organism: Rhodovulum sulfidophilum (Prokaryotes > Bacteria > Alphaproteobacteria > Rhodovulum)
Derived from the reference map by orthology, which does not show that the pathway is active here.
Class: Metabolism > Lipid metabolism

beta-Oxidation (module M00087, partly present)
1) Palmitoyl-CoA => trans-Hexadec-2-enoyl-CoA. Palmitoyl-CoA + FAD <=> trans-Hexadec-2-enoyl-CoA + FADH2 (R01279, EC 1.3.8.7). Catalysed by acyl-CoA dehydrogenase: NHU_02254, NHU_03704.
2) trans-Hexadec-2-enoyl-CoA <=> (S)-3-Hydroxyhexadecanoyl-CoA. (S)-3-Hydroxyhexadecanoyl-CoA <=> trans-Hexadec-2-enoyl-CoA + H2O (R04738, EC 4.2.1.17). Catalysed by 3-hydroxyacyl-CoA dehydrogenase / enoyl-CoA hydratase / 3-hydroxybutyryl-CoA epimerase: fadJ (NHU_01234).
3) (S)-3-Hydroxyhexadecanoyl-CoA <=> 3-Oxopalmitoyl-CoA. (S)-3-Hydroxyhexadecanoyl-CoA + NAD+ <=> 3-Oxopalmitoyl-CoA + NADH + H+ (R04737, EC 1.1.1.35). Catalysed by 3-hydroxyacyl-CoA dehydrogenase / enoyl-CoA hydratase / 3-hydroxybutyryl-CoA epimerase: fadJ; 3-hydroxyacyl-CoA dehydrogenase: NHU_02995.
4) 3-Oxopalmitoyl-CoA <=> Tetradecanoyl-CoA + Acetyl-CoA. Reaction R03991. No gene is listed for this step.
5) Tetradecanoyl-CoA => trans-Tetradec-2-enoyl-CoA. Tetradecanoyl-CoA + FAD <=> trans-Tetradec-2-enoyl-CoA + FADH2 (R03990, EC 1.3.8.7). Catalysed by acyl-CoA dehydrogenase: NHU_02254, NHU_03704.
6) trans-Tetradec-2-enoyl-CoA <=> (S)-3-Hydroxytetradecanoyl-CoA. (S)-3-Hydroxytetradecanoyl-CoA <=> trans-Tetradec-2-enoyl-CoA + H2O (R04740, EC 4.2.1.17). Catalysed by 3-hydroxyacyl-CoA dehydrogenase / enoyl-CoA hydratase / 3-hydroxybutyryl-CoA epimerase: fadJ.
7) (S)-3-Hydroxytetradecanoyl-CoA <=> 3-Oxotetradecanoyl-CoA. (S)-3-Hydroxytetradecanoyl-CoA + NAD+ <=> 3-Oxotetradecanoyl-CoA + NADH (R04739, EC 1.1.1.35). Catalysed by 3-hydroxyacyl-CoA dehydrogenase / enoyl-CoA hydratase / 3-hydroxybutyryl-CoA epimerase: fadJ; 3-hydroxyacyl-CoA dehydrogenase: NHU_02995.
8) 3-Oxotetradecanoyl-CoA <=> Lauroyl-CoA + Acetyl-CoA. Reaction R03858. No gene is listed for this step.
9) Lauroyl-CoA => 2-trans-Dodecenoyl-CoA. Lauroyl-CoA + FAD <=> 2-trans-Dodecenoyl-CoA + FADH2 (R03857, EC 1.3.8.7). Catalysed by acyl-CoA dehydrogenase: NHU_02254, NHU_03704.
10) 2-trans-Dodecenoyl-CoA <=> (S)-3-Hydroxydodecanoyl-CoA. (S)-3-Hydroxydodecanoyl-CoA <=> 2-trans-Dodecenoyl-CoA + H2O (R04170, EC 4.2.1.17). Catalysed by 3-hydroxyacyl-CoA dehydrogenase / enoyl-CoA hydratase / 3-hydroxybutyryl-CoA epimerase: fadJ.
11) (S)-3-Hydroxydodecanoyl-CoA <=> 3-Oxododecanoyl-CoA. (S)-3-Hydroxydodecanoyl-CoA + NAD+ <=> 3-Oxododecanoyl-CoA + NADH + H+ (R04741, EC 1.1.1.35). Catalysed by 3-hydroxyacyl-CoA dehydrogenase / enoyl-CoA hydratase / 3-hydroxybutyryl-CoA epimerase: fadJ; 3-hydroxyacyl-CoA dehydrogenase: NHU_02995.
12) 3-Oxododecanoyl-CoA <=> Decanoyl-CoA + Acetyl-CoA. Reaction R04742. No gene is listed for this step.
13) Decanoyl-CoA => trans-Dec-2-enoyl-CoA. Decanoyl-CoA + FAD <=> trans-Dec-2-enoyl-CoA + FADH2 (R04754, EC 1.3.8.7). Catalysed by acyl-CoA dehydrogenase: NHU_02254, NHU_03704.
14) trans-Dec-2-enoyl-CoA <=> (S)-Hydroxydecanoyl-CoA. (S)-Hydroxydecanoyl-CoA <=> trans-Dec-2-enoyl-CoA + H2O (R04744, EC 4.2.1.17). Catalysed by 3-hydroxyacyl-CoA dehydrogenase / enoyl-CoA hydratase / 3-hydroxybutyryl-CoA epimerase: fadJ.
15) (S)-Hydroxydecanoyl-CoA <=> 3-Oxodecanoyl-CoA. (S)-Hydroxydecanoyl-CoA + NAD+ <=> 3-Oxodecanoyl-CoA + NADH + H+ (R04743, EC 1.1.1.35). Catalysed by 3-hydroxyacyl-CoA dehydrogenase: NHU_02995.
16) 3-Oxodecanoyl-CoA <=> Octanoyl-CoA + Acetyl-CoA. Reaction R03778. No gene is listed for this step.
17) Octanoyl-CoA => trans-Oct-2-enoyl-CoA. Octanoyl-CoA + FAD <=> trans-Oct-2-enoyl-CoA + FADH2 (R03777, EC 1.3.8.7). Catalysed by acyl-CoA dehydrogenase: NHU_02254, NHU_03704.
18) trans-Oct-2-enoyl-CoA <=> (S)-3-Hydroxyoctanoyl-CoA. (S)-3-Hydroxyoctanoyl-CoA <=> trans-Oct-2-enoyl-CoA + H2O (R04746, EC 4.2.1.17). Catalysed by 3-hydroxyacyl-CoA dehydrogenase / enoyl-CoA hydratase / 3-hydroxybutyryl-CoA epimerase: fadJ.
19) (S)-3-Hydroxyoctanoyl-CoA <=> 3-Oxooctanoyl-CoA. (S)-3-Hydroxyoctanoyl-CoA + NAD+ <=> 3-Oxooctanoyl-CoA + NADH + H+ (R04745, EC 1.1.1.35). Catalysed by 3-hydroxyacyl-CoA dehydrogenase / enoyl-CoA hydratase / 3-hydroxybutyryl-CoA epimerase: fadJ; 3-hydroxyacyl-CoA dehydrogenase: NHU_02995.
20) 3-Oxooctanoyl-CoA <=> Hexanoyl-CoA + Acetyl-CoA. Reaction R04747. No gene is listed for this step.
21) Hexanoyl-CoA => trans-Hex-2-enoyl-CoA. Hexanoyl-CoA + FAD <=> trans-Hex-2-enoyl-CoA + FADH2 (R04751, EC 1.3.8.1, 1.3.8.7). Catalysed by butyryl-CoA dehydrogenase: NHU_04473; acyl-CoA dehydrogenase: NHU_02254, NHU_03704.
22) trans-Hex-2-enoyl-CoA <=> (S)-Hydroxyhexanoyl-CoA. (S)-Hydroxyhexanoyl-CoA <=> trans-Hex-2-enoyl-CoA + H2O (R04749, EC 4.2.1.17). Catalysed by 3-hydroxyacyl-CoA dehydrogenase / enoyl-CoA hydratase / 3-hydroxybutyryl-CoA epimerase: fadJ.
23) (S)-Hydroxyhexanoyl-CoA <=> 3-Oxohexanoyl-CoA. (S)-Hydroxyhexanoyl-CoA + NAD+ <=> 3-Oxohexanoyl-CoA + NADH + H+ (R04748, EC 1.1.1.35). Catalysed by 3-hydroxyacyl-CoA dehydrogenase / enoyl-CoA hydratase / 3-hydroxybutyryl-CoA epimerase: fadJ; 3-hydroxyacyl-CoA dehydrogenase: NHU_02995.
24) 3-Oxohexanoyl-CoA <=> Butanoyl-CoA + Acetyl-CoA. Acetyl-CoA + Butanoyl-CoA <=> CoA + 3-Oxohexanoyl-CoA (R01177, EC 2.3.1.9). Catalysed by acetyl-CoA C-acetyltransferase: NHU_01235, NHU_01517, NHU_02822, NHU_03346, bktB (NHU_04300), phbA (NHU_04472).
25) Butanoyl-CoA => Crotonoyl-CoA. Butanoyl-CoA + FAD <=> FADH2 + Crotonoyl-CoA (R01175, EC 1.3.8.1, 1.3.8.7). Catalysed by butyryl-CoA dehydrogenase: NHU_04473; acyl-CoA dehydrogenase: NHU_02254, NHU_03704.
26) Crotonoyl-CoA <=> (S)-3-Hydroxybutanoyl-CoA. (S)-3-Hydroxybutanoyl-CoA <=> Crotonoyl-CoA + H2O (R03026, EC 4.2.1.17). Catalysed by 3-hydroxyacyl-CoA dehydrogenase / enoyl-CoA hydratase / 3-hydroxybutyryl-CoA epimerase: fadJ.
27) (S)-3-Hydroxybutanoyl-CoA <=> Acetoacetyl-CoA. (S)-3-Hydroxybutanoyl-CoA + NAD+ <=> Acetoacetyl-CoA + NADH + H+ (R01975, EC 1.1.1.35). Catalysed by 3-hydroxyacyl-CoA dehydrogenase / enoyl-CoA hydratase / 3-hydroxybutyryl-CoA epimerase: fadJ; 3-hydroxyacyl-CoA dehydrogenase: NHU_02995.
28) Acetoacetyl-CoA <=> Acetyl-CoA. 2 Acetyl-CoA <=> CoA + Acetoacetyl-CoA (R00238, EC 2.3.1.9). Catalysed by acetyl-CoA C-acetyltransferase: NHU_01235, NHU_01517, NHU_02822, NHU_03346, bktB, phbA.

Further reactions
  Hexadecanoic acid <=> Palmitoyl-CoA. ATP + Hexadecanoic acid + CoA <=> AMP + Palmitoyl-CoA + Diphosphate (R01280, EC 6.2.1.3). Catalysed by long-chain-fatty-acid---CoA ligase: NHU_03796.
  (S)-3-Hydroxybutanoyl-CoA <=> (R)-3-Hydroxybutanoyl-CoA (R03276, EC 5.1.2.3). Catalysed by 3-hydroxyacyl-CoA dehydrogenase / enoyl-CoA hydratase / 3-hydroxybutyryl-CoA epimerase: fadJ.
  Glutaryl-CoA => Crotonoyl-CoA. Glutaryl-CoA + FAD <=> FADH2 + Crotonoyl-CoA + CO2 (R02487, EC 1.3.8.6). Catalysed by glutaryl-CoA dehydrogenase: NHU_02157.
  Primary alcohol <=> Aldehyde. Primary alcohol + NAD+ <=> Aldehyde + NADH + H+ (R00623, EC 1.1.1.1). Catalysed by S-(hydroxymethyl)glutathione dehydrogenase / alcohol dehydrogenase: adhCc (NHU_03562); alcohol dehydrogenase, propanol-preferring: NHU_02512, adh (NHU_03135).
  Aldehyde <=> Fatty acid. Aldehyde + NAD+ + H2O <=> Fatty acid + NADH + H+ (R00631, EC 1.2.1.3). Catalysed by aldehyde dehydrogenase (NAD+): NHU_00616, NHU_01525, NHU_03367, NHU_03378.
  Oxidized rubredoxin => Reduced rubredoxin. 2 Reduced rubredoxin + NAD+ + H+ <=> 2 Oxidized rubredoxin + NADH (R02000, EC 1.18.1.3). Catalysed by 3-phenylpropionate/trans-cinnamate dioxygenase ferredoxin reductase component: NHU_03901.

Modules complete in this genome
  beta-Oxidation, acyl-CoA synthesis (M00086)
